Chorismate biosynthesis in Saccharopolyspora flava

Class: Metabolic intermediate biosynthesis. Proteins placed by automatic annotation (unreviewed entries).

Sub-pathway: chorismate from D-erythrose 4-phosphate and phosphoenolpyruvate
Step 1 of 7: 3-deoxy-7-phosphoheptulonate synthase (EC 2.5.1.54). Genes: SAMN05660874_02328 (A0A1I6RKW8), SAMN05660874_02609 (A0A1I6RSK5)
  D-erythrose 4-phosphate + phosphoenolpyruvate + H2O = 7-phospho-2-dehydro-3-deoxy-D-arabino-heptonate + phosphate [RHEA:14717]
Step 2 of 7: 3-dehydroquinate synthase (EC 4.2.3.4). Genes: aroB (SAMN05660874_05386, A0A1I6UYI9)
  7-phospho-2-dehydro-3-deoxy-D-arabino-heptonate = 3-dehydroquinate + phosphate [RHEA:21968]
Step 3 of 7: 3-dehydroquinate dehydratase (EC 4.2.1.10). Genes: aroQ (SAMN05660874_05387, A0A1I6UYP3)
  3-dehydroquinate = 3-dehydroshikimate + H2O [RHEA:21096]
Step 4 of 7: shikimate dehydrogenase (NADP(+)) (EC 1.1.1.25). Genes: aroE (SAMN05660874_04723, A0A1I6U925)
  shikimate + NADP(+) = 3-dehydroshikimate + NADPH + H(+) [RHEA:17737]
Step 5 of 7: shikimate kinase (EC 2.7.1.71). Genes: aroK (SAMN05660874_05385, A0A1I6UYG9)
  shikimate + ATP = 3-phosphoshikimate + ADP + H(+) [RHEA:13121]
Step 6 of 7: 3-phosphoshikimate 1-carboxyvinyltransferase (EC 2.5.1.19). Genes: aroA (SAMN05660874_05207, A0A1I6URJ4)
  3-phosphoshikimate + phosphoenolpyruvate = 5-O-(1-carboxyvinyl)-3-phosphoshikimate + phosphate [RHEA:21256]
Step 7 of 7: chorismate synthase (EC 4.2.3.5). Genes: aroC (SAMN05660874_05384, A0A1I6UYG8)
  5-O-(1-carboxyvinyl)-3-phosphoshikimate = chorismate + phosphate [RHEA:21020]
